Chorismate biosynthesis in Halogranum gelatinilyticum

Class: Metabolic intermediate biosynthesis. Proteins placed by automatic annotation (unreviewed entries).

Sub-pathway: chorismate from D-erythrose 4-phosphate and phosphoenolpyruvate
Step 3 of 7: 3-dehydroquinate dehydratase (EC 4.2.1.10). Genes: aroD (SAMN04487949_0828, A0A1G9QES2)
  3-dehydroquinate = 3-dehydroshikimate + H2O [RHEA:21096]
Step 4 of 7: shikimate dehydrogenase (NADP(+)) (EC 1.1.1.25). Genes: aroE (SAMN04487949_0917, A0A1G9QL44)
  shikimate + NADP(+) = 3-dehydroshikimate + NADPH + H(+) [RHEA:17737]
Step 5 of 7: shikimate kinase (EC 2.7.1.71). Genes: aroK (SAMN04487949_2457, A0A1G9VPN6)
  shikimate + ATP = 3-phosphoshikimate + ADP + H(+) [RHEA:13121]
Step 6 of 7: 3-phosphoshikimate 1-carboxyvinyltransferase (EC 2.5.1.19). Genes: aroA (SAMN04487949_3778, A0A1H0A1D3)
  3-phosphoshikimate + phosphoenolpyruvate = 5-O-(1-carboxyvinyl)-3-phosphoshikimate + phosphate [RHEA:21256]
Step 7 of 7: chorismate synthase (EC 4.2.3.5). Genes: aroC (SAMN04487949_3779, A0A1H0A099)
  5-O-(1-carboxyvinyl)-3-phosphoshikimate = chorismate + phosphate [RHEA:21020]
